UDP-alpha-D-glucuronate biosynthesis in Strix occidentalis caurina

Class: Nucleotide-sugar biosynthesis. Proteins placed by automatic annotation (unreviewed entries).

Sub-pathway: UDP-alpha-D-glucuronate from UDP-alpha-D-glucose
Step 1 of 1: UDP-glucose 6-dehydrogenase (EC 1.1.1.22). Genes: ENSSOCG00000015699.1 (A0A8D0FX41)
  UDP-alpha-D-glucose + 2 NAD(+) + H2O = UDP-alpha-D-glucuronate + 2 NADH + 3 H(+) [RHEA:23596]
